# Glutamatergic synapse - Prionailurus viverrinus (fishing cat)
KEGG pathway pviv04724
Organism: Prionailurus viverrinus (fishing cat) (Eukaryotes > Animals > Mammals > Carnivora)
The steps and any description are KEGG's general ones. This genome's genes are matched to them by orthology.
Class: Organismal Systems > Nervous system

[Interactions and regulation (reference wiring, genes placed by orthology)]
* Key: -> activation, -| inhibition, => induced expression, =| repressed expression, --- binding, -+- dissociation, ..> indirect effect, -/- lost interaction, ... state change.
* GRM7 -> GNAI2 group (GNAI2, GNAI1, GNAI3, GNAO1, GNB1, GNB2, GNB3, GNB4, GNB5, GNG2, GNG3, GNG4, GNG5, GNG7, GNG8, GNG10, GNG11, GNG14, GNG12, GNGT1, GNGT2, 125176527 [GNG3])
* GNAI2 group -> KCNJ3
* GNAI2 group -| ADCY1 group (ADCY1, ADCY2, ADCY3, ADCY4, ADCY5, ADCY6, ADCY7, ADCY8, ADCY9); CACNA1A
* ADCY1 group -> 3',5'-Cyclic AMP
* 3',5'-Cyclic AMP -> PRKACA/PRKACB
* KCNJ3 -| CACNA1A
* LZTS3 --- SHANK1/SHANK3/SHANK2
* SHANK1/SHANK3/SHANK2 --- HOMER2 group (HOMER2, HOMER1, HOMER3, 125159885 [HOMER])
* HOMER2 group --- HOMER2 group
* HOMER2 group --- GRM1/GRM5
* GRM1/GRM5 -> GRIN1 group (GRIN1, GRIN2A, GRIN2B, GRIN2C, GRIN2D, GRIN3A, GRIN3B); TRPC1; GNAQ; GNAS/125161530 [GNAS]
* GRM1/GRM5 --- HOMER2 group
* GRM1/GRM5 --- NCDN
* GRIN1 group --- DLG4
* DLG4 --- DLGAP1
* DLGAP1 --- SHANK1/SHANK3/SHANK2
* GNAS/125161530 [GNAS] -> ADCY1 group
* ADCY1 group -> L-Glutamine
* L-Glutamine -> PRKACA/PRKACB
* GNAQ -> PLCB4 group (PLCB4, PLCB1, PLCB2, PLCB3)
* PLCB4 group -> D-myo-Inositol 1,4,5-trisphosphate; Diacylglycerol
* Diacylglycerol -> PRKCA/PRKCB/PRKCG
* PRKCA/PRKCB/PRKCG -> PLA2G4A group (PLA2G4A, PLA2G4E, PLA2G4F, PLA2G4D); PLD2/PLD1; MAPK1/MAPK3
* D-myo-Inositol 1,4,5-trisphosphate -> ITPR1/ITPR2/ITPR3
* HOMER2 group --- ITPR1/ITPR2/ITPR3
* PPP3CB group (PPP3CB, PPP3CC, PPP3CA, PPP3R2, PPP3R1) -> GRM1/GRM5
* L-Glutamate -> GRM5; GRM3; GRM4/GRM8; GRM2/GRM3; GRIK1 group (GRIK1, GRIK2, GRIK3, GRIK4, GRIK5); GRIA1 group (GRIA1, GRIA2, GRIA3, GRIA4); GRIN1 group; GRM1/GRM5; GRM4/GRM6; GRM7/GRM8
* GRM2/GRM3 -> GNAI2 group; GRK2/GRK3
* GRM4/GRM8 -> GNAI2 group
* GRM2/GRM3 -> GNAI1 group (GNAI2, GNAI1, GNAI3, GNAO1)
* GNAI1 group -| ADCY1 group
* GRM7/GRM8 -> GNAI1 group
* GRM4/GRM6 -> GNAI1 group
* Calcium cation -> PRKCA/PRKCB/PRKCG

[Genes]
* GRK2 (125146718): beta-adrenergic receptor kinase 1 isoform X1 [K00910; EC 2.7.11.15]
* GRK3 (125148744): beta-adrenergic receptor kinase 2 isoform X1 [K00910; EC 2.7.11.15]
* PLD2 (125151242): phospholipase D2 [K01115; EC 3.1.4.4]
* PLD1 (125174683): phospholipase D1 isoform X1 [K01115; EC 3.1.4.4]
* GLS2 (125170446): glutaminase liver isoform, mitochondrial isoform X1 [K01425; EC 3.5.1.2]
* GLS (125173415): glutaminase kidney isoform, mitochondrial isoform X1 [K01425; EC 3.5.1.2]
* GLUL (125155188): glutamine synthetase isoform X1 [K01915; EC 6.3.1.2]
* PRKCA (125151135): protein kinase C alpha type [K02677; EC 2.7.11.13]
* CACNA1A (125160139): voltage-dependent calcium channel P/Q type alpha-1A [K04344]
* PRKACA (125160305): cAMP-dependent protein kinase catalytic subunit alpha isoform X1 [K04345; EC 2.7.11.11]
* PRKACB (125172461): cAMP-dependent protein kinase catalytic subunit beta isoform X1 [K04345; EC 2.7.11.11]
* GNG14 (125152138): putative guanine nucleotide-binding protein G(I)/G(S)/G(O) subunit gamma-14 [K04347]
* GNG12 (125173040): guanine nucleotide-binding protein G(I)/G(S)/G(O) subunit gamma-12 [K04347]
* PPP3CB (125148291): serine/threonine-protein phosphatase 2B catalytic subunit [K04348; EC 3.1.3.16]
* PPP3CC (125163277): serine/threonine-protein phosphatase 2B catalytic subunit [K04348; EC 3.1.3.16]
* PPP3CA (125163459): serine/threonine-protein phosphatase 2B catalytic subunit [K04348; EC 3.1.3.16]
* MAPK1 (125149069): mitogen-activated protein kinase 1 [K04371; EC 2.7.11.24]
* MAPK3 (125154521): mitogen-activated protein kinase 3 isoform X1 [K04371; EC 2.7.11.24]
* GNAO1 (125152540): guanine nucleotide-binding protein G(o) subunit alpha isoform X1 [K04534]
* GNB1 (125174023): guanine nucleotide-binding protein G(I)/G(S)/G(T) subunit beta-1 [K04536]
* GNB2 (125153968): guanine nucleotide-binding protein G(I)/G(S)/G(T) subunit beta-2 [K04537]
* GNB4 (125174748): guanine nucleotide-binding protein subunit beta-4 [K04538]
* GNB5 (125168849): guanine nucleotide-binding protein subunit beta-5 [K04539]
* 125176527: guanine nucleotide-binding protein G(I)/G(S)/G(O) subunit gamma-3 [K04540]
* GNG3 (125177104): guanine nucleotide-binding protein G(I)/G(S)/G(O) subunit gamma-3 [K04540]
* GNG4 (125148085): guanine nucleotide-binding protein G(I)/G(S)/G(O) subunit gamma-4 [K04541]
* GNG5 (125173739): guanine nucleotide-binding protein G(I)/G(S)/G(O) subunit gamma-5 [K04542]
* GNG7 (125159625): guanine nucleotide-binding protein G(I)/G(S)/G(O) subunit gamma-7 [K04543]
* GNG8 (125153016): guanine nucleotide-binding protein G(I)/G(S)/G(O) subunit gamma-8 isoform X1 [K04544]
* GNG10 (125150994): guanine nucleotide-binding protein G(I)/G(S)/G(O) subunit gamma-10 [K04545]
* GNG11 (125160271): guanine nucleotide-binding protein G(I)/G(S)/G(O) subunit gamma-11 [K04546]
* GNGT1 (125160270): guanine nucleotide-binding protein G(T) subunit gamma-T1 [K04548]
* GNGT2 (125158487): guanine nucleotide-binding protein G(I)/G(S)/G(O) subunit gamma-T2 [K04549]
* GRM1 (125165971): metabotropic glutamate receptor 1 [K04603]
* GRM5 (125177287): metabotropic glutamate receptor 5 [K04604]
* GRM2 (125157988): metabotropic glutamate receptor 2 [K04605]
* GRM3 (125160427): metabotropic glutamate receptor 3 [K04606]
* GRM4 (125166831): metabotropic glutamate receptor 4 [K04607]
* GRM6 (125174076): metabotropic glutamate receptor 6 [K04608]
* GRM7 (125161313): metabotropic glutamate receptor 7 [K04609]
* GRM8 (125161246): metabotropic glutamate receptor 8 [K04610]
* GNAI2 (125157897): guanine nucleotide-binding protein G(i) subunit alpha-2 [K04630]
* GNAI1 (125160707): guanine nucleotide-binding protein G(i) subunit alpha-1 isoform X1 [K04630]
* GNAI3 (125171553): guanine nucleotide-binding protein G(i) subunit alpha-3 [K04630]
* 125161530: neuroendocrine secretory protein 55 [K04632]
* GNAS (125161813): guanine nucleotide-binding protein G(s) subunit alpha isoforms XLas isoform X1 [K04632]
* GNAQ (125150317): guanine nucleotide-binding protein G(q) subunit alpha [K04634]
* CACNA1C (125170417): voltage-dependent L-type calcium channel subunit alpha-1C isoform X1 [K04850]
* CACNA1D (125160941): voltage-dependent L-type calcium channel subunit alpha-1D isoform X1 [K04851]
* ITPR1 (125160881): inositol 1,4,5-triphosphate receptor type 1 [K04958]
* ITPR2 (125169550): inositol 1,4,5-triphosphate receptor type 2 [K04959]
* ITPR3 (125165400): inositol 1,4,5-triphosphate receptor type 3 [K04960]
* TRPC1 (125175030): transient receptor potential cation channel subfamily C member 1 [K04964]
* KCNJ3 (125173483): potassium inwardly-rectifying channel subfamily J member 3 [K04997]
* GRIA1 (125166575): glutamate receptor 1 isoform X1 [K05197]
* GRIA2 (125163820): glutamate receptor 2 isoform X1 [K05198]
* GRIA3 (125157737): glutamate receptor 3 isoform X1 [K05199]
* GRIA4 (125177275): glutamate receptor 4 isoform X1 [K05200]
* GRIK1 (125175112): glutamate receptor, ionotropic kainate 1 [K05201]
* GRIK2 (125165757): glutamate receptor, ionotropic kainate 2 [K05202]
* GRIK3 (125172625): glutamate receptor, ionotropic kainate 3 [K05203]
* GRIK4 (125176593): glutamate receptor, ionotropic kainate 4 [K05204]
* GRIK5 (125153022): glutamate receptor, ionotropic kainate 5 [K05205]
* GRIN1 (125150105): glutamate receptor ionotropic, NMDA 1 isoform X1 [K05208]
* GRIN2A (125154717): glutamate receptor ionotropic, NMDA 2A [K05209]
* GRIN2B (125169451): glutamate receptor ionotropic, NMDA 2B [K05210]
* GRIN2C (125151585): glutamate receptor ionotropic, NMDA 2C [K05211]
* GRIN2D (125153701): glutamate receptor ionotropic, NMDA 2D [K05212]
* GRIN3A (125150159): glutamate receptor ionotropic, NMDA 3A isoform X1 [K05213]
* GRIN3B (125159696): glutamate receptor ionotropic, NMDA 3B isoform X1 [K05214]
* SLC1A1 (125150933): excitatory amino acid transporter 3 [K05612]
* SLC1A2 (125176786): excitatory amino acid transporter 2 [K05613]
* SLC1A3 (125166262): excitatory amino acid transporter 1 isoform X1 [K05614]
* SLC1A6 (125148072): excitatory amino acid transporter 4 isoform X1 [K05617]
* SLC1A7 (125171755): excitatory amino acid transporter 5 [K05618]
* PLCB4 (125162218): 1-phosphatidylinositol 4,5-bisphosphate phosphodiesterase beta-4 isoform X1 [K05858; EC 3.1.4.11]
* PLCB1 (125162435): 1-phosphatidylinositol 4,5-bisphosphate phosphodiesterase beta-1 isoform X1 [K05858; EC 3.1.4.11]
* PLCB2 (125167322): 1-phosphatidylinositol 4,5-bisphosphate phosphodiesterase beta-2 isoform X1 [K05858; EC 3.1.4.11]
* PLCB3 (125177240): 1-phosphatidylinositol 4,5-bisphosphate phosphodiesterase beta-3 isoform X1 [K05858; EC 3.1.4.11]
* PPP3R2 (125150161): serine/threonine-protein phosphatase 2B regulatory subunit [K06268]
* PPP3R1 (125161600): serine/threonine-protein phosphatase 2B regulatory subunit [K06268]
* GNB3 (125169798): guanine nucleotide-binding protein G(I)/G(S)/G(T) subunit beta-3 isoform X1 [K07825]
* GNG2 (125167801): guanine nucleotide-binding protein G(I)/G(S)/G(O) subunit gamma-2 [K07826]
* ADCY1 (125160918): adenylate cyclase type 1 [K08041; EC 4.6.1.1]
* ADCY2 (125170902): adenylate cyclase type 2 isoform X1 [K08042; EC 4.6.1.1]
* ADCY3 (125162135): adenylate cyclase type 3 isoform X1 [K08043; EC 4.6.1.1]
* ADCY4 (125167442): adenylate cyclase type 4 isoform X1 [K08044; EC 4.6.1.1]
* ADCY5 (125174584): adenylate cyclase type 5 [K08045; EC 4.6.1.1]
* ADCY6 (125171196): adenylate cyclase type 6 isoform X1 [K08046; EC 4.6.1.1]
* ADCY7 (125153013): adenylate cyclase type 7 isoform X1 [K08047; EC 4.6.1.1]
* ADCY8 (125156381): adenylate cyclase type 8 [K08048; EC 4.6.1.1]
* ADCY9 (125154541): adenylate cyclase type 9 [K08049; EC 4.6.1.1]
* DLG4 (125151463): discs large protein 4 [K11828]
* SLC17A7 (125152368): vesicular glutamate transporter 1 [K12302]
* SLC17A8 (125170749): vesicular glutamate transporter 3 isoform X1 [K12302]
* SLC17A6 (125176830): vesicular glutamate transporter 2 [K12302]
* SLC38A3 (125160103): sodium-coupled neutral amino acid transporter 3 isoform X1 [K13576]
* SLC38A2 (125170991): sodium-coupled neutral amino acid symporter 2 isoform X1 [K14207]
* SLC38A1 (125170992): sodium-coupled neutral amino acid symporter 1 [K14990]
* DLGAP1 (125149477): disks large-associated protein 1 isoform X1 [K15008]
* SHANK1 (125153032): SH3 and multiple ankyrin repeat domains protein [K15009]
* SHANK3 (125169689): SH3 and multiple ankyrin repeat domains protein [K15009]
* SHANK2 (125176438): SH3 and multiple ankyrin repeat domains protein [K15009]
* HOMER2 (125159018): homer [K15010]
* 125159885: homer [K15010]
* HOMER1 (125160651): homer [K15010]
* HOMER3 (125160989): homer [K15010]
* PLA2G4A (125155750): cytosolic phospholipase A2 [K16342; EC 3.1.1.4]
* PLA2G4E (125167867): cytosolic phospholipase A2 epsilon [K16342; EC 3.1.1.4]
* PLA2G4F (125168236): cytosolic phospholipase A2 zeta [K16342; EC 3.1.1.4]
* PLA2G4D (125168350): cytosolic phospholipase A2 delta [K16342; EC 3.1.1.4]
* PRKCB (125154310): protein kinase C beta type isoform X1 [K19662; EC 2.7.11.13]
* PRKCG (125153700): protein kinase C gamma type isoform X1 [K19663; EC 2.7.11.13]
* LZTS3 (125162161): leucine zipper putative tumor suppressor 3 [K26472]
* NCDN (125171868): neurochondrin [K27819]
